Organism: Streptomyces spectabilis. Proteins placed by automatic annotation (unreviewed entries).

Other members. Genes: lspA (FHS40_001845, A0A5P2X8D4)

Pathway: lipoprotein biosynthesis (signal peptide cleavage) (protein modification) in Streptomyces spectabilis.
